Organism: Candidatus Tenderia electrophaga, genome GCA_001447805.1 (Gammaproteobacteria); 8 of 9 orthologous groups of one pathway present.

- UbiC, Chorismate lyase (COG3161; EC 4.1.3.40): Tel_00280 (ALP51700.1, 167 aa)
- UbiA, 4-hydroxybenzoate polyprenyltransferase (COG0382; EC 2.5.1.39): Tel_00285 (ALP54671.1, 274 aa), Tel_13535 (ALP54070.1, 476 aa)
- UbiD, 3-polyprenyl-4-hydroxybenzoate decarboxylase catalytic subunit (COG0043; EC 4.1.1.98): Tel_02310 (ALP52066.1, 489 aa)
- UbiX, 3-polyprenyl-4-hydroxybenzoate decarboxylase partner subunit (COG0163; EC 2.5.1.129): Tel_14085 (ALP54175.1, 203 aa)
- UbiH, 2-polyprenyl-6-methoxyphenol hydroxylase (COG0654; EC 1.14.13.240): Tel_01790 (ALP51970.1, 418 aa), Tel_01795 (ALP51971.1, 401 aa)
- AarF, Probable protein kinase of UbiI (COG0661): Tel_03595 (ALP52298.1, 530 aa), Tel_11715 (ALP53749.1, 530 aa), Tel_16065 (ALP54543.1, 554 aa)
- UbiG, 2-polyprenyl-6-hydroxyphenol methylase (COG2227; EC 2.1.1.222): Tel_02895 (ALP52176.1, 284 aa), Tel_05010 (ALP52557.1, 259 aa), Tel_05520 (ALP52648.1, 230 aa), Tel_06780 (ALP52883.1, 277 aa), Tel_08440 (ALP53182.1, 235 aa), Tel_13315 (ALP54030.1, 245 aa), Tel_14930 (ALP54335.1, 194 aa)
- COQ7, Demethoxyubiquinone hydroxylase (COG2941; EC 1.14.99.60): Tel_16450 (ALP54906.1, 214 aa)
Not found in this genome: COQ4 (COG5031)

Pathway or system: Ubiquinone biosynthesis.
